Galactose metabolism in Corynebacterium pollutisoli

Class: Carbohydrate metabolism. Proteins placed by automatic annotation (unreviewed entries).

Member: UDP-glucose 4-epimerase (EC 5.1.3.2). Genes: SAMN06295981_0641 (A0A1X7IC95)
  UDP-alpha-D-glucose = UDP-alpha-D-galactose [RHEA:22168]
